EMBL GEMs Hyphomicrobium denitrificans ATCC 51888: Tyrosine, Tryptophan, and Phenylalanine Metabolism
Organism: Hyphomicrobium denitrificans ATCC 51888
19 reactions and 21 genes.
The model file names no subsystems; reactions are grouped by the subsystem or pathway that their identifiers have in BiGG, VMH, KEGG or MetaCyc, so a group may be only a fragment of its pathway.

reaction | equation | compartment | EC | gene rule | PMID
3-deoxy-D-arabino-heptulosonate 7-phosphate synthetase | D-Erythrose 4-phosphate + H2O + Phosphoenolpyruvate → 2-Dehydro-3-deoxy-D-arabino-heptonate 7-phosphate + Phosphate | cytosol | 2.5.1.54 | WP_013215805.1 | -
3-dehydroquinate synthase | 2-Dehydro-3-deoxy-D-arabino-heptonate 7-phosphate → 3-Dehydroquinate + Phosphate | cytosol | 4.2.3.4 | WP_013217124.1 | -
3-dehydroquinate dehydratase, irreversible | 3-Dehydroquinate → 3-Dehydroshikimate + H2O | cytosol | 4.2.1.10 | WP_013214871.1 | -
Shikimate dehydrogenase | 3-Dehydroshikimate + H+ + NADPH ⇌ NADP+ + Shikimate | cytosol | 1.1.1.282 | WP_013217224.1 | -
Shikimate kinase | ATP + Shikimate → ADP + H+ + Shikimate 5-phosphate | cytosol | 2.7.1.71 | - | -
3-phosphoshikimate 1-carboxyvinyltransferase | Phosphoenolpyruvate + Shikimate 5-phosphate ⇌ 5-O-(1-Carboxyvinyl)-3-phosphoshikimate + Phosphate | cytosol | 2.5.1.19 | WP_013216285.1 | -
Chorismate synthase | 5-O-(1-Carboxyvinyl)-3-phosphoshikimate → Chorismate + Phosphate | cytosol | 4.2.3.5 | WP_013215932.1 | -
Anthranilate synthase | Chorismate + L-Glutamine → Anthranilate + L-Glutamate + H+ + Pyruvate | cytosol | 4.1.3.27 | WP_013215470.1 or (WP_013215470.1 and WP_049775235.1) | -
Anthranilate phosphoribosyltransferase | Anthranilate + 5-Phospho-alpha-D-ribose 1-diphosphate → Diphosphate + N-(5-Phospho-D-ribosyl)anthranilate | cytosol | 2.4.2.18 | WP_013215470.1 or WP_041921926.1 | -
Phosphoribosylanthranilate isomerase (irreversible) | N-(5-Phospho-D-ribosyl)anthranilate → 1-(2-Carboxyphenylamino)-1-deoxy-D-ribulose 5-phosphate | cytosol | 5.3.1.24 | WP_013216276.1 | -
Indole-3-glycerol-phosphate synthase | 1-(2-Carboxyphenylamino)-1-deoxy-D-ribulose 5-phosphate + H+ → C'-(3-Indolyl)-glycerol 3-phosphate + CO2 + H2O | cytosol | 4.1.1.48 | WP_013215468.1 | -
Tryptophan synthase (indoleglycerol phosphate) | C'-(3-Indolyl)-glycerol 3-phosphate + L-Serine → Glyceraldehyde 3-phosphate + H2O + L-Tryptophan | cytosol | 4.2.1.20 | WP_013216274.1 and WP_013216275.1 | -
Tryptophan synthase (indoleglycerol phosphate) | C'-(3-Indolyl)-glycerol 3-phosphate → Glyceraldehyde 3-phosphate + Indole | cytosol | 4.2.1.20 | WP_013216274.1 | -
Tryptophan synthase (indole) | Indole + L-Serine → H2O + L-Tryptophan | cytosol | 4.2.1.20 | WP_013216275.1 | -
Phenylalanine transaminase | 2-Oxoglutarate + L-Phenylalanine ⇌ L-Glutamate + Phenylpyruvate | cytosol | 2.6.1.9 | WP_013214501.1 or WP_013215832.1 or WP_013216181.1 or WP_013216426.1 or WP_013216451.1 or WP_013216718.1 | -
Tyrosine transaminase | 2-Oxoglutarate + L-Tyrosine ⇌ 3-(4-Hydroxyphenyl)pyruvate + L-Glutamate | cytosol | 2.6.1.1, 2.6.1.5, 2.6.1.57 | WP_013215832.1 or WP_013216181.1 or WP_013216426.1 or WP_013216718.1 | -
Chorismate mutase | Chorismate → Prephenate | cytosol | 5.4.99.5 | - | -
Prephenate dehydrogenase | NAD+ + Prephenate → 3-(4-Hydroxyphenyl)pyruvate + CO2 + NADH | cytosol | 1.3.1.12 | WP_013216285.1 or WP_013216717.1 | -
Prephenate dehydratase | H+ + Prephenate → CO2 + H2O + Phenylpyruvate | cytosol | 4.2.1.91 | WP_013216686.1 | -